MapMan bin: Protein homeostasis > proteolysis > metallopeptidase activities > aminopeptidase activities > M17-class leucyl aminopeptidase (LAP)
Species: Manihot esculenta
Database: MapMan bin assignment (MapMan store resource 540)
Identifier: 19.4.5.6.1
Parent bin: Protein homeostasis > proteolysis > metallopeptidase activities > aminopeptidase activities

Genes assigned to this bin (1):
- LOC110617336 (leucine aminopeptidase 1)
